Purine nucleoside salvage in Mucilaginibacter aquatilis

Class: Purine metabolism. Proteins placed by automatic annotation (unreviewed entries).

Other members. Genes: GO816_16605 (A0A6I4IGL0)
